Pathway: Glycerolipid metabolism - Chlorobium chlorochromatii
KEGG pathway cch00561
Organism: Chlorobium chlorochromatii (Prokaryotes > Bacteria > Chlorobiota > Chlorobium)
Derived from the reference map by orthology, which does not show that the pathway is active here.
Class: Metabolism > Lipid metabolism

Reactions
- 1-Acyl-sn-glycerol 3-phosphate => Phosphatidate. Phosphatidate + CoA <=> 1-Acyl-sn-glycerol 3-phosphate + Acyl-CoA (R02241, EC 2.3.1.51). Catalysed by 1-acyl-sn-glycerol-3-phosphate acyltransferase: Cag_0137.
- Acyl phosphate + sn-Glycerol 3-phosphate => 1-Acyl-sn-glycerol 3-phosphate. Acyl phosphate + sn-Glycerol 3-phosphate <=> 1-Acyl-sn-glycerol 3-phosphate + Orthophosphate (R12241, EC 2.3.1.275). Catalysed by acyl phosphate:glycerol-3-phosphate acyltransferase: Cag_2025.
- D-Glyceraldehyde <=> D-Glycerate. D-Glyceraldehyde + NAD+ + H2O <=> D-Glycerate + NADH + H+ (R01752, EC 1.2.1.3). Catalysed by aldehyde dehydrogenase (NAD+): Cag_1754.
- Acyl-[acyl-carrier protein] => Acyl phosphate. Acyl-[acyl-carrier protein] + Orthophosphate <=> Acyl phosphate + Acyl-carrier protein (R12240, EC 2.3.1.274). Catalysed by phosphate acyltransferase: Cag_1665.
